Organism: Bradyrhizobium hipponense. Proteins placed by automatic annotation (unreviewed entries).

Member: thymidylate synthase (EC 2.1.1.45). Genes: thyA (FXV83_17355, A0A5S4YPM0)
  dUMP + (6R)-5,10-methylene-5,6,7,8-tetrahydrofolate = 7,8-dihydrofolate + dTMP [RHEA:12104]

Pathway: dTTP biosynthesis (pyrimidine metabolism) in Bradyrhizobium hipponense.
